MapMan bin: Vesicle trafficking > post-Golgi trafficking > vacuolar protein sorting > lytic vacuole sorting receptor (VSR)
Species: Dioscorea dumetorum
Database: MapMan bin assignment (PLAZA 5.0)
Identifier: 22.3.3.1
Parent bin: Vesicle trafficking > post-Golgi trafficking > vacuolar protein sorting

Genes assigned to this bin (7):
DDU743G0080, DDU732G0004, DDU479G0164, DDU874G0005, DDU801G0431, DDU324G0014, DDU256G0667
